Organism: Enemella evansiae. Proteins placed by automatic annotation (unreviewed entries).

Sub-pathway: D-fructose 6-phosphate from N-acetylneuraminate
Step 5 of 5: glucosamine-6-phosphate deaminase (EC 3.5.99.6). Genes: nagB (CGZ94_04535, A0A255GKX2)
  alpha-D-glucosamine 6-phosphate + H2O = beta-D-fructose 6-phosphate + NH4(+) [RHEA:12172]

Pathway: N-acetylneuraminate degradation (amino-sugar metabolism) in Enemella evansiae.
